Organism: Streptomyces radiopugnans. Proteins placed by automatic annotation (unreviewed entries).

Sub-pathway: L-alanine and anthranilate from L-kynurenine
Step 1 of 1: kynureninase (EC 3.7.1.3). Genes: kynU (SAMN05216481_12019, A0A1H9JZD2)
  3-hydroxy-L-kynurenine + H2O = 3-hydroxyanthranilate + L-alanine + H(+) [RHEA:25143]
  L-kynurenine + H2O = anthranilate + L-alanine + H(+) [RHEA:16813]

Pathway: L-kynurenine degradation (amino-acid degradation) in Streptomyces radiopugnans.
